L-serine biosynthesis in Sphingomonas piscis

Class: Amino-acid biosynthesis. Proteins placed by automatic annotation (unreviewed entries).

Sub-pathway: L-serine from 3-phospho-D-glycerate
Step 1 of 3: phosphoglycerate dehydrogenase (EC 1.1.1.95); 2-oxoglutarate reductase (EC 1.1.1.399). Genes: G7077_05660 (A0A6G7YP00)
  (2R)-3-phosphoglycerate + NAD(+) = 3-phosphooxypyruvate + NADH + H(+) [RHEA:12641]
  (R)-2-hydroxyglutarate + NAD(+) = 2-oxoglutarate + NADH + H(+) [RHEA:49612]
Step 2 of 3: phosphoserine transaminase (EC 2.6.1.52). Genes: G7077_05655 (A0A6G7YNZ7)
  O-phospho-L-serine + 2-oxoglutarate = 3-phosphooxypyruvate + L-glutamate [RHEA:14329]
Step 3 of 3: phosphoserine phosphatase (EC 3.1.3.3). Genes: serB (G7077_12200, A0A6G7YS43)
  O-phospho-D-serine + H2O = D-serine + phosphate [RHEA:24873]
  O-phospho-L-serine + H2O = L-serine + phosphate [RHEA:21208]
